Organism: Acinetobacter silvestris. Proteins placed by automatic annotation (unreviewed entries).

Sub-pathway: CDP-diacylglycerol from sn-glycerol 3-phosphate
Step 1 of 3: glycerol-3-phosphate 1-O-acyltransferase (EC 2.3.1.15). Genes: B9T28_03165 (A0A1Y3CM14), plsB (B9T28_02335, A0A1Y3CNR1)
  sn-glycerol 3-phosphate + an acyl-CoA = a 1-acyl-sn-glycero-3-phosphate + CoA [RHEA:15325]
Step 3 of 3: phosphatidate cytidylyltransferase (EC 2.7.7.41). Genes: B9T28_03545 (A0A1Y3CGU4)
  a 1,2-diacyl-sn-glycero-3-phosphate + CTP + H(+) = a CDP-1,2-diacyl-sn-glycerol + diphosphate [RHEA:16229]

Pathway: CDP-diacylglycerol biosynthesis (phospholipid metabolism) in Acinetobacter silvestris.
